Bordetella pertussis B3582

Carbohydrate-active enzymes of this genome, by CAZy family (locus or protein name [GenBank protein]).
Taxonomy ID: 520
Lineage: cellular organisms; Bacteria; Pseudomonadati; Pseudomonadota; Betaproteobacteria; Burkholderiales; Alcaligenaceae; Bordetella
Glycoside Hydrolases (GH) in 19 proteins; GlycosylTransferases (GT) in 32 proteins; Carbohydrate Esterases (CE) in 2 proteins; Carbohydrate-Binding Modules (CBM) in 7 proteins

GH3
  B3582_1858 (NagZ) [ALH59668.1]
GH13
  B3582_2524 [ALH60266.1]
  B3582_2529 [ALH60270.1]
GH23
  B3582_0745 [ALH58685.1]
  B3582_2784 [ALH60498.1]
GH23+CBM50+CBM50
  B3582_0610 [ALH58572.1]
GH24
  B3582_3137 [ALH60813.1]
GH31
  B3582_1040 [ALH58946.1]
GH73
  B3582_2474 (FlgJ) [ALH60224.1]
GH102
  B3582_0556 [ALH58526.1]
GH103
  B3582_2089 [ALH59870.1]
  B3582_2887 (MltB) [ALH60584.1]
GHnc
  B3582_1789 [ALH59611.1]
  B3582_0476 [ALH58460.1]
  B3582_1641 [ALH59489.1]
GT2
  B3582_2240 [ALH60008.1]
  B3582_0586 [ALH58553.1]
  B3582_1735 (HmsR) [ALH59565.1]
  B3582_1544 [ALH59406.1]
  B3582_0421 [ALH58413.1]
GT4
  B3582_0754 [ALH58694.1]
  B3582_0676 [ALH58624.1]
  B3582_3683 [ALH61315.1]
  B3582_2239 [ALH60007.1]
  B3582_0679 [ALH58627.1]
  B3582_0089 (BplH) [ALH58114.1]
  B3582_0680 [ALH58628.1]
  B3582_3740 [ALH61367.1]
  B3582_2242 [ALH60010.1]
  B3582_0092 (BplE) [ALH58117.1]
  B3582_0678 [ALH58626.1]
  B3582_1548 (WbpT) [ALH59410.1]
  B3582_2236 [ALH60004.1]
GT9
  B3582_0097 (RfaC) [ALH58122.1]
  B3582_2233 (WaaF) [ALH60001.1]
GT19
  B3582_2424 (LpxB) [ALH60177.1]
GT28
  B3582_0812 (MurG) [ALH58744.1]
GT30
  B3582_0098 (KdtA) [ALH58123.1]
GT51
  B3582_1099 (PbP) [ALH59001.1]
  B3582_0328 (MtgA) [ALH58326.1]
  B3582_2918 (MrcA) [ALH60613.1]
  B3582_3667 [ALH61300.1]
GT104
  B3582_1785 [ALH59607.1]
GT107+GT107
  B3582_1553 (WcbA) [ALH59415.1]
GT119
  B3582_0811 (FtsW) [ALH58743.1]
  B3582_0380 (MrdB) [ALH58375.1]
GT121
  B3582_1375 [ALH59247.1]
CE4+GH153
  B3582_1736 (HmsF) [ALH59566.1]
CE11
  B3582_0818 (LpxC) [ALH58750.1]
CBM48+GH13
  B3582_2526 (GlgX) [ALH60268.1]
  B3582_2527 [ALH60269.1]
  B3582_2525 (GlgB) [ALH60267.1]
CBM50
  B3582_2113 [ALH59892.1]
  B3582_0915 [ALH58839.1]
  B3582_3701 [ALH61331.1]